Histidine biosynthesis in Sphingosinithalassobacter tenebrarum zrk23

Genome GCF_011057975.1 (Alphaproteobacteria); 9 of 11 orthologous groups present.

- PrsA, Phosphoribosylpyrophosphate synthetase (COG0462; EC 2.7.6.1): G5C33_RS00935 (WP_165325495.1, 311 aa)
- HisG, ATP phosphoribosyltransferase (COG0040; EC 2.4.2.17): G5C33_RS04855 (WP_165326183.1, 220 aa)
- HisI2, Phosphoribosyl-ATP pyrophosphohydrolase (COG0140; EC 3.6.1.31): G5C33_RS16205 (WP_165328090.1, 105 aa)
- HisI1, Phosphoribosyl-AMP cyclohydrolase (COG0139; EC 3.5.4.19): G5C33_RS13060 (WP_165327621.1, 120 aa)
- HisA, Phosphoribosylformimino-5-aminoimidazole carboxamide ribonucleotide (ProFAR) isomerase (COG0106; EC 5.3.1.16): G5C33_RS16190 (WP_165328087.1, 243 aa)
- HisF, Imidazole glycerol-phosphate, synthase subunit (COG0107; EC 4.3.2.10): G5C33_RS16195 (WP_165328088.1, 253 aa)
- HisH, Imidazole glycerol-phosphate synthase, glutamine amidotransferase subunit (COG0118; EC 4.3.2.10): G5C33_RS16185 (WP_165328086.1, 200 aa)
- HisB2, Imidazole glycerol-phosphate dehydratase (COG0131; EC 4.2.1.19): G5C33_RS16175 (WP_165328084.1, 195 aa)
- HisD, Histidinol dehydrogenase (COG0141; EC 1.1.1.23): G5C33_RS04850 (WP_165326182.1, 429 aa)
Not found in this genome: HisB1/GmhB (COG0241), HIS2 (COG1387)
